# DNA damage response > homologous recombination repair (HR) > Smc5-Smc6 complex > NSE2-SMC5-SMC6 subcomplex

Organism: Dioscorea dumetorum
Source: MapMan bin assignment (PLAZA 5.0)

DNA damage response > homologous recombination repair (HR) > Smc5-Smc6 complex > NSE2-SMC5-SMC6 subcomplex > component SMC5 (2):
DDU272G0149, DDU336G0029

DNA damage response > homologous recombination repair (HR) > Smc5-Smc6 complex > NSE2-SMC5-SMC6 subcomplex > component SMC6 (5):
DDU102G0015, DDU102G0154, DDU195G0006, DDU195G0007, DDU224G0004

Identifier: 14.3.6.1
Parent bin: DNA damage response > homologous recombination repair (HR) > Smc5-Smc6 complex
Child terms with annotated genes: DNA damage response > homologous recombination repair (HR) > Smc5-Smc6 complex > NSE2-SMC5-SMC6 subcomplex > component SMC5 (2); DNA damage response > homologous recombination repair (HR) > Smc5-Smc6 complex > NSE2-SMC5-SMC6 subcomplex > component SMC6 (5)
